Biotin biosynthesis in Mycolicibacterium chubuense NBB4

Class: Cofactor biosynthesis. Proteins placed by automatic annotation (unreviewed entries).

Sub-pathway: 7,8-diaminononanoate from 8-amino-7-oxononanoate (SAM route)
Step 1 of 1: adenosylmethionine--8-amino-7-oxononanoate transaminase (EC 2.6.1.62). Genes: bioA (Mycch_2510, I4BJ26)
  (8S)-8-amino-7-oxononanoate + S-adenosyl-L-methionine = S-adenosyl-4-methylsulfanyl-2-oxobutanoate + (7R,8S)-7,8-diammoniononanoate [RHEA:16861]

Sub-pathway: biotin from 7,8-diaminononanoate
Step 1 of 2: dethiobiotin synthase (EC 6.3.3.3). Genes: bioD (Mycch_2512, I4BJ28)
  (7R,8S)-7,8-diammoniononanoate + CO2 + ATP = (4R,5S)-dethiobiotin + ADP + phosphate + 3 H(+) [RHEA:15805]
Step 2 of 2: biotin synthase (EC 2.8.1.6). Genes: bioB (Mycch_2516, I4BJ32)
  (4R,5S)-dethiobiotin + (sulfur carrier)-SH + 2 reduced [2Fe-2S]-[ferredoxin] + 2 S-adenosyl-L-methionine = (sulfur carrier)-H + biotin + 2 5'-deoxyadenosine + 2 L-methionine + 2 oxidized [2Fe-2S]-[ferredoxin] [RHEA:22060]
